Beta-ketoadipate pathway in Advenella kashmirensis WT001

Class: Aromatic compound metabolism. Proteins placed by automatic annotation (unreviewed entries).

Sub-pathway: 5-oxo-4,5-dihydro-2-furylacetate from catechol
Step 3 of 3: muconolactone Delta-isomerase (EC 5.3.3.4). Genes: TKWG_19605 (I3UFC7)
  (S)-muconolactone = (4,5-dihydro-5-oxofuran-2-yl)-acetate [RHEA:12348]
